L-methionine biosynthesis via de novo pathway in Abrus precatorius

Class: Amino-acid biosynthesis. Proteins placed by automatic annotation (unreviewed entries).

Sub-pathway: L-homoserine from L-aspartate
Step 1 of 3: aspartate kinase (EC 2.7.2.4). Genes: LOC113861905 (A0A8B8L5X1), LOC113867259 (A0A8B8LPF0)
  L-aspartate + ATP = 4-phospho-L-aspartate + ADP [RHEA:23776]
Step 1 of 3: aspartate kinase (EC 2.7.2.4); homoserine dehydrogenase (EC 1.1.1.3). Genes: LOC113849607 (A0A8B8JVG7), LOC113856677 (A0A8B8KKV0)
  L-aspartate + ATP = 4-phospho-L-aspartate + ADP [RHEA:23776]
  L-homoserine + NADP(+) = L-aspartate 4-semialdehyde + NADPH + H(+) [RHEA:15761]
Step 2 of 3: aspartate-semialdehyde dehydrogenase (EC 1.2.1.11). Genes: LOC113853988 (A0A8B8KBK2)
  L-aspartate 4-semialdehyde + phosphate + NADP(+) = 4-phospho-L-aspartate + NADPH + H(+) [RHEA:24284]
Step 3 of 3: homoserine dehydrogenase (EC 1.1.1.3). Genes: LOC113857060 (A0A8B8KPB0)
  L-homoserine + NADP(+) = L-aspartate 4-semialdehyde + NADPH + H(+) [RHEA:15761]

Sub-pathway: L-methionine from L-homocysteine (MetE route)
Step 1 of 1: 5-methyltetrahydropteroyltriglutamate--homocysteine S-methyltransferase (EC 2.1.1.14). Genes: LOC113855581 (A0A8B8KIE5), LOC113860908 (A0A8B8KZB6), LOC113867031 (A0A8B8LSA6)
  5-methyltetrahydropteroyltri-L-glutamate + L-homocysteine = tetrahydropteroyltri-L-glutamate + L-methionine [RHEA:21196]

Not placed at a step:
Other members. Genes: LOC113849607 (A0A8B8JVJ4)
